Regulon: M569_06795 targets
Species: Genlisea aurea
Database: PlantRegMap
Method: promoter scan with the factor's binding motif, no further support

Genes with the motif in their promoter (267):
M569_07486, M569_01332, M569_04058, M569_01374, M569_09183, M569_04041, M569_11109, M569_03463, M569_09702, M569_15910, M569_02390, M569_07501, M569_03838, M569_14544, M569_17637, M569_03580, M569_12246, M569_06245, M569_16090, M569_08821, M569_17215, M569_08340, M569_03986, M569_06835, M569_05794,
M569_01960, M569_04842, M569_00028, M569_03772, M569_10244, M569_00835, M569_01711, M569_12991, M569_00169, M569_03383, M569_01920, M569_09019, M569_05190, M569_15089, M569_15735, M569_05702, M569_03985, M569_05740, M569_13538, M569_12736, M569_04743, M569_04521, M569_03568, M569_00211, M569_01194,
M569_01717, M569_01955, M569_14661, M569_07681, M569_06833, M569_12322, M569_12237, M569_09419, M569_08501, M569_09184, M569_09179, M569_10682, M569_03880, M569_02650, M569_03079, M569_03312, M569_10371, M569_06086, M569_01249, M569_04059, M569_09489, M569_14662, M569_00612, M569_02078, M569_16862,
M569_04557, M569_14184, M569_10322, M569_07747, M569_10543, M569_13727, M569_14543, M569_09749, M569_05798, M569_03521, M569_05262, M569_17313, M569_11959, M569_10597, M569_12849, M569_04647, M569_11421, M569_07725, M569_07504, M569_10463, M569_11757, M569_05750, M569_03119, M569_04748, M569_13628,
M569_17558, M569_00712, M569_13144, M569_10422, M569_09501, M569_10183, M569_03388, M569_02496, M569_09621, M569_05591, M569_17445, M569_05700, M569_16276, M569_02627, M569_09909, M569_05476, M569_02411, M569_03428, M569_13783, M569_02814, M569_12466, M569_01343, M569_09524, M569_01763, M569_11897,
M569_13402, M569_05664, M569_15510, M569_01791, M569_01993, M569_14678, M569_02689, M569_01293, M569_15387, M569_01783, M569_10280, M569_14945, M569_00682, M569_08633, M569_17514, M569_05306, M569_15169, M569_06627, M569_01786, M569_13042, M569_09677, M569_11549, M569_01385, M569_02448, M569_02573,
M569_03275, M569_03597, M569_04674, M569_12642, M569_04986, M569_08100, M569_08236, M569_10316, M569_11971, M569_06957, M569_07506, M569_14775, M569_15954, M569_10662, M569_12975, M569_16222, M569_05897, M569_03782, M569_15495, M569_16403, M569_09630, M569_01268, M569_16359, M569_05321, M569_13452,
M569_05622, M569_17346, M569_13451, M569_04115, M569_14606, M569_09599, M569_01366, M569_13135, M569_08460, M569_14365, M569_04523, M569_15259, M569_06199, M569_11548, M569_01387, M569_10990, M569_14191, M569_04885, M569_08995, M569_03127, M569_05355, M569_07796, M569_09462, M569_00426, M569_05738,
M569_05063, M569_03600, M569_10880, M569_17444, M569_07783, M569_03139, M569_03559, M569_14746, M569_07259, M569_05931, M569_09713, M569_10332, M569_10680, M569_03773, M569_04313, M569_17059, M569_09858, M569_13896, M569_12320, M569_13324, M569_10022, M569_03518, M569_07207, M569_12187, M569_05933,
M569_13378, M569_06001, M569_12902, M569_12294, M569_07134, M569_03919, M569_00890, M569_15146, M569_10580, M569_02498, M569_14133, M569_13195, M569_06902, M569_14677, M569_07440, M569_04840, M569_04976, M569_06431, M569_07492, M569_00185, M569_10657, M569_17511, M569_11211, M569_16172, M569_07162,
M569_07308, M569_05679, M569_06593, M569_04603, M569_06570, M569_12303, M569_03265, M569_03767, M569_06172, M569_04382, M569_13876, M569_13152, M569_05587, M569_05415, M569_15900, M569_09877, M569_06429
